L-methionine biosynthesis via de novo pathway in Nocardioides jishulii

Class: Amino-acid biosynthesis. Proteins placed by automatic annotation (unreviewed entries).

Sub-pathway: L-homoserine from L-aspartate
Step 1 of 3: aspartate kinase (EC 2.7.2.4). Genes: FC770_03670 (A0A4U2YU78)
  L-aspartate + ATP = 4-phospho-L-aspartate + ADP [RHEA:23776]
Step 2 of 3: aspartate-semialdehyde dehydrogenase (EC 1.2.1.11). Genes: asd (FC770_03675, A0A4V5TKM3)
  L-aspartate 4-semialdehyde + phosphate + NADP(+) = 4-phospho-L-aspartate + NADPH + H(+) [RHEA:24284]
Step 3 of 3: homoserine dehydrogenase (EC 1.1.1.3). Genes: FC770_14495 (A0A4U2YLU5)
  L-homoserine + NAD(+) = L-aspartate 4-semialdehyde + NADH + H(+) [RHEA:15757]
  L-homoserine + NADP(+) = L-aspartate 4-semialdehyde + NADPH + H(+) [RHEA:15761]

Sub-pathway: O-succinyl-L-homoserine from L-homoserine
Step 1 of 1: homoserine O-succinyltransferase (EC 2.3.1.46). Genes: metXS (FC770_00625, A0A4U2YQU8)
  L-homoserine + succinyl-CoA = O-succinyl-L-homoserine + CoA [RHEA:22008]

Sub-pathway: L-homocysteine from O-succinyl-L-homoserine
Step 1 of 1. Genes: metZ (FC770_12320, A0A4U2YK86)
  O-succinyl-L-homoserine + hydrogen sulfide = L-homocysteine + succinate [RHEA:27826]

Sub-pathway: L-methionine from L-homocysteine (MetH route)
Step 1 of 1: methionine synthase (EC 2.1.1.13). Genes: metH (FC770_08070, A0A4U2YMC3)
  (6S)-5-methyl-5,6,7,8-tetrahydrofolate + L-homocysteine = (6S)-5,6,7,8-tetrahydrofolate + L-methionine [RHEA:11172]
